GMP biosynthesis in Fibroporia radiculosa

Class: Purine metabolism. Proteins placed by automatic annotation (unreviewed entries).

Sub-pathway: GMP from XMP (L-Gln route)
Step 1 of 1: GMP synthase (glutamine-hydrolyzing) (EC 6.3.5.2). Genes: FIBRA_03564 (J4G5W3)
  XMP + L-glutamine + ATP + H2O = GMP + L-glutamate + AMP + diphosphate + 2 H(+) [RHEA:11680]
